7,8-dihydroneopterin triphosphate biosynthesis in Fluviispira multicolorata

Class: Cofactor biosynthesis. Proteins placed by automatic annotation (unreviewed entries).

Sub-pathway: 7,8-dihydroneopterin triphosphate from GTP
Step 1 of 1: GTP cyclohydrolase I (EC 3.5.4.16). Genes: folE2 (GCL57_04850, A0A833JDP8), folE (GCL57_01160, A0A833N4Z3)
  GTP + H2O = 7,8-dihydroneopterin 3'-triphosphate + formate + H(+) [RHEA:17473]
